Pyridoxal 5'-phosphate salvage in Wenyingzhuangia fucanilytica

Class: Cofactor metabolism. Proteins placed by automatic annotation (unreviewed entries).

Sub-pathway: pyridoxal 5'-phosphate from pyridoxine 5'-phosphate
Step 1 of 1: pyridoxal 5'-phosphate synthase (EC 1.4.3.5). Genes: pdxH (AXE80_08775, A0A1B1Y6H3)
  pyridoxine 5'-phosphate + O2 = pyridoxal 5'-phosphate + H2O2 [RHEA:15149]
  pyridoxamine 5'-phosphate + O2 + H2O = pyridoxal 5'-phosphate + H2O2 + NH4(+) [RHEA:15817]
